Mitochondrial transcription initiation

Organism: Caenorhabditis elegans
Source: Reactome R-CEL-163282; GO: transcription initiation at mitochondrial promoter (GO:0006391)

Inferred computationally, by protein orthology, from the curated human pathway; names of forms and residue numbers follow that pathway's proteins.

References, PMID: 11809803, 12496758, 12525854, 11041509, 12068295

Parent pathway: Transcription from mitochondrial promoters

Steps:

Reaction 1: TFAM binds to mitochondrial promoters
Reaction: Homologues of TFAM + mitochondrial DNA promoter -> TFAM:mitochondrial promoter complex
Takes place in: mitochondrial matrix
Where:
  Homologues of TFAM = any of hmg-1.1(43-246), hmg-5
  TFAM:mitochondrial promoter complex = complex of Homologues of TFAM, mitochondrial DNA promoter
References, PMID: 6697390, 3594571, 7599198

Genes (2): hmg-1.1, hmg-5